Gut microbiome atlas model msp_0870: Glyoxylate and dicarboxylate metabolism
Organism: unclassified Barnesiellaceae (metagenomic species pangenome msp_0870)
7 reactions.
The model file names no subsystems; reactions are grouped by the subsystem or pathway that their identifiers have in BiGG, VMH, KEGG or MetaCyc, so a group may be only a fragment of its pathway.

reaction | equation | compartment | EC | gene rule | PMID
rxn00006: hydrogen-peroxide:hydrogen-peroxide oxidoreductase | 2 H2O2 -> 2 H2O + O2 | cytosol | 1.11.1.6 | - | -
rxn00328: 4-Hydroxy-2-oxoglutarate glyoxylate-lyase | 4-Hydroxy-2-oxoglutarate -> Pyruvate + Glyoxalate | cytosol | 4.1.3.16, 4.1.1.3, 4.1.2.14 | - | -
rxn00512: Glycolate:NAD+ oxidoreductase | NADH + Glyoxalate + H+ -> NAD + Glycolate | cytosol | 1.1.1.26, 1.1.1.29 | - | -
rxn00691: 10-Formyltetrahydrofolate amidohydrolase | H2O + 10-Formyltetrahydrofolate -> Formate + H+ + Tetrahydrofolate | cytosol | 3.5.1.10 | - | -
rxn00371: Formate:NAD+ oxidoreductase | NAD + Formate -> NADH + CO2 | cytosol | 1.2.1.2 | - | -
rxn00908: glycine synthase | NAD + Glycine + Tetrahydrofolate <-> NADH + CO2 + NH3 + 5-10-Methylenetetrahydrofolate | cytosol | 2.1.2.10 | - | -
rxn00980: 2-Phosphoglycolate phosphohydrolase | H2O + 2-Phosphoglycolate -> Phosphate + H+ + Glycolate | cytosol | 3.1.3.18 | - | -